One subsystem of Photobacterium_phosphoreum_S22_bc18__testmultiplegenomes.RAST.fbamodel (TheMEMOLab/SalmonMicrobialGenomeAtlas_SMGA), a genome-scale metabolic model of Photobacterium phosphoreum: 7 reactions and 13 genes.
The model file names no subsystems; reactions are grouped by the subsystem or pathway that their identifiers have in BiGG, VMH, KEGG or MetaCyc, so a group may be only a fragment of its pathway.

1. propanoyl CoA formate C propanoyltransferase, EC 2.3.1.-, 2.3.1.54
   CoA + 2-Oxobutyrate <-> Formate + Propionyl-CoA  (cytosol_0)
   Genes: Photobacterium_phosphoreum_S22_bc18__testmultiplegenomes.RAST.CDS.1881

2. propanoyl CoA phosphate propanoyltransferase, EC 2.3.1.-, 2.3.1.222, 2.3.1.8
   Phosphate + Propionyl-CoA <-> CoA + Propionyl phosphate  (cytosol_0)
   Genes: Photobacterium_phosphoreum_S22_bc18__testmultiplegenomes.RAST.CDS.1900

3. glycerone phosphate phosphate lyase methylglyoxal forming, EC 4.2.3.3
   Glycerone-phosphate -> Phosphate + 2-Oxopropanal  (cytosol_0)
   Genes: Photobacterium_phosphoreum_S22_bc18__testmultiplegenomes.RAST.CDS.1566

4. aldose reductase (methylglyoxal), EC 1.1.1.-
   NADPH + H+ + 2-Oxopropanal <-> NADP + Acetol  (cytosol_0)
   Genes: Photobacterium_phosphoreum_S22_bc18__testmultiplegenomes.RAST.CDS.4013

5. Propionyladenylate CoA propionyltransferase, EC 6.2.1.1, 6.2.1.17
   CoA + Propionyladenylate -> AMP + H+ + Propionyl-CoA  (cytosol_0)
   Genes: Photobacterium_phosphoreum_S22_bc18__testmultiplegenomes.RAST.CDS.2777 or Photobacterium_phosphoreum_S22_bc18__testmultiplegenomes.RAST.CDS.2778

6. (2S,3R)-3-Hydroxybutane-1,2,3-tricarboxylate hydro-lyase, EC 4.2.1.99
   Methylisocitrate <-> H2O + cis-2-Methylaconitate  (cytosol_0)
   Genes: Photobacterium_phosphoreum_S22_bc18__testmultiplegenomes.RAST.CDS.2199

7. Propane-1,3-diol:NAD+ 1-oxidoreductase, EC 1.1.1.1, 1.1.1.202
   NADH + H+ + Propanal <-> NAD + Optal  (cytosol_0)
   Genes: Photobacterium_phosphoreum_S22_bc18__testmultiplegenomes.RAST.CDS.2151 or Photobacterium_phosphoreum_S22_bc18__testmultiplegenomes.RAST.CDS.4279 or Photobacterium_phosphoreum_S22_bc18__testmultiplegenomes.RAST.CDS.493 or Photobacterium_phosphoreum_S22_bc18__testmultiplegenomes.RAST.CDS.2144 or Photobacterium_phosphoreum_S22_bc18__testmultiplegenomes.RAST.CDS.535 or Photobacterium_phosphoreum_S22_bc18__testmultiplegenomes.RAST.CDS.4280

Genes: Photobacterium_phosphoreum_S22_bc18__testmultiplegenomes.RAST.CDS.1881, Photobacterium_phosphoreum_S22_bc18__testmultiplegenomes.RAST.CDS.1566, Photobacterium_phosphoreum_S22_bc18__testmultiplegenomes.RAST.CDS.1900, Photobacterium_phosphoreum_S22_bc18__testmultiplegenomes.RAST.CDS.2777, Photobacterium_phosphoreum_S22_bc18__testmultiplegenomes.RAST.CDS.2778, Photobacterium_phosphoreum_S22_bc18__testmultiplegenomes.RAST.CDS.2199, Photobacterium_phosphoreum_S22_bc18__testmultiplegenomes.RAST.CDS.4013, Photobacterium_phosphoreum_S22_bc18__testmultiplegenomes.RAST.CDS.2151, Photobacterium_phosphoreum_S22_bc18__testmultiplegenomes.RAST.CDS.4279, Photobacterium_phosphoreum_S22_bc18__testmultiplegenomes.RAST.CDS.493, Photobacterium_phosphoreum_S22_bc18__testmultiplegenomes.RAST.CDS.2144, Photobacterium_phosphoreum_S22_bc18__testmultiplegenomes.RAST.CDS.535, Photobacterium_phosphoreum_S22_bc18__testmultiplegenomes.RAST.CDS.4280

Subsystem: Propanoate metabolism